Protoheme biosynthesis in Geothermobacter hydrogeniphilus

Class: Porphyrin-containing compound metabolism. Proteins placed by automatic annotation (unreviewed entries).

Sub-pathway: protoheme from protoporphyrin-IX
Step 1 of 1: protoporphyrin ferrochelatase (EC 4.98.1.1); coproporphyrin ferrochelatase (EC 4.99.1.9). Genes: hemH (B5V00_09390, A0A1X0Y3W9)
  heme b + 2 H(+) = protoporphyrin IX + Fe(2+) [RHEA:22584]
  Fe-coproporphyrin III + 2 H(+) = coproporphyrin III + Fe(2+) [RHEA:49572]
